One subsystem of EMBL GEMs Apibacter mensalis R 53146, a genome-scale metabolic model of Apibacter mensalis R 53146: 4 reactions and 5 genes.
The model file names no subsystems; reactions are grouped by the subsystem or pathway that their identifiers have in BiGG, VMH, KEGG or MetaCyc, so a group may be only a fragment of its pathway.

1. Glutaminase, EC 6.3.5.5
   L-Glutamine + H2O → L-Glutamate + Ammonium  (periplasm)
   Genes: WP_055425181.1 or WP_073961247.1

2. Glutamine synthetase, EC 6.3.1.2
   ATP + L-Glutamate + Ammonium → ADP + L-Glutamine + H+ + Phosphate  (cytosol)
   Genes: WP_055425575.1

3. Glutaminase, EC 6.3.5.5
   L-Glutamine + H2O → L-Glutamate + Ammonium  (cytosol)
   Genes: WP_055425181.1

4. Glutamate synthase (NADPH), EC 1.4.1.13
   2-Oxoglutarate + L-Glutamine + H+ + NADPH → 2 L-Glutamate + NADP+  (cytosol)
   Genes: WP_055425031.1 and WP_055425032.1

Genes: WP_055425575.1, WP_055425181.1, WP_073961247.1, WP_055425031.1, WP_055425032.1

Subsystem: Glutamate metabolism